# Protein modification > glycosylation > O-linked glycosylation > hydroxyproline O-linked glycosylation > hydroxyproline-O-arabinosyltransferase (HPAT)

Organism: Spirodela polyrhiza
Source: MapMan bin assignment (MapMan store resource 545)

Genes assigned to this bin (2):
- spipo13g0023300
- spipo12g0041800

Identifier: 18.1.2.1.1
Parent bin: Protein modification > glycosylation > O-linked glycosylation > hydroxyproline O-linked glycosylation
